One subsystem of EMBL GEMs Vibrio diazotrophicus NBRC 103148, a genome-scale metabolic model of Vibrio diazotrophicus NBRC 103148: 3 reactions and 3 genes.
The model file names no subsystems; reactions are grouped by the subsystem or pathway that their identifiers have in BiGG, VMH, KEGG or MetaCyc, so a group may be only a fragment of its pathway.

1. Glycerate kinase, EC 2.7.1.31
   ATP + (R)-Glycerate => 3-Phospho-D-glycerate + ADP + H+  (cytosol)
   Genes: AAGA51_RS15945

2. Glycolate dehydrogenase (NAD), EC 1.1.1.79
   Glyoxylate + H+ + NADH => Glycolate + NAD+  (cytosol)
   Genes: AAGA51_RS15900 or AAGA51_RS14240

3. Glycolate dehydrogenase (NADP), EC 1.1.1.79
   Glyoxylate + H+ + NADPH => Glycolate + NADP+  (cytosol)
   Genes: AAGA51_RS15900 or AAGA51_RS14240

Subsystem: Glyoxylate Metabolism